Fatty acid biosynthesis in Cercocebus atys

Class: Lipid metabolism. Proteins placed by automatic annotation (unreviewed entries).

Member: 3-hydroxyacyl-[acyl-carrier-protein] dehydratase (EC 4.2.1.59); 3-oxoacyl-[acyl-carrier-protein] reductase (EC 1.1.1.100); beta-ketoacyl-[acyl-carrier-protein] synthase I (EC 2.3.1.41); [acyl-carrier-protein] S-malonyltransferase (EC 2.3.1.39); enoyl-[acyl-carrier-protein] reductase (NADPH, Re-specific) (EC 1.3.1.39); enoyl-[acyl-carrier-protein] reductase (EC 1.3.1.104); oleoyl-[acyl-carrier-protein] hydrolase (EC 3.1.2.14); [acyl-carrier-protein] S-acetyltransferase (EC 2.3.1.38). Genes: ENSCATG00000036312.1 (A0A2K5MKU4)
  a (3R)-hydroxyacyl-[ACP] = a (2E)-enoyl-[ACP] + H2O [RHEA:13097]
  (3R)-hydroxydecanoyl-[ACP] = (2E)-decenoyl-[ACP] + H2O [RHEA:41860]
  a (3R)-hydroxyacyl-[ACP] + NADP(+) = a 3-oxoacyl-[ACP] + NADPH + H(+) [RHEA:17397]
  a fatty acyl-[ACP] + malonyl-[ACP] + H(+) = a 3-oxoacyl-[ACP] + holo-[ACP] + CO2 [RHEA:22836]
  holo-[ACP] + malonyl-CoA = malonyl-[ACP] + CoA [RHEA:41792]
  decanoyl-[ACP] + malonyl-[ACP] + H(+) = 3-oxododecanoyl-[ACP] + holo-[ACP] + CO2 [RHEA:41868]
  hexanoyl-[ACP] + malonyl-[ACP] + H(+) = 3-oxooctanoyl-[ACP] + holo-[ACP] + CO2 [RHEA:41836]
  octanoyl-[ACP] + malonyl-[ACP] + H(+) = 3-oxodecanoyl-[ACP] + holo-[ACP] + CO2 [RHEA:41852]
  dodecanoyl-[ACP] + malonyl-[ACP] + H(+) = 3-oxotetradecanoyl-[ACP] + holo-[ACP] + CO2 [RHEA:41884]
  tetradecanoyl-[ACP] + malonyl-[ACP] + H(+) = 3-oxohexadecanoyl-[ACP] + holo-[ACP] + CO2 [RHEA:41900]
  butanoyl-[ACP] + malonyl-[ACP] + H(+) = 3-oxohexanoyl-[ACP] + holo-[ACP] + CO2 [RHEA:41820]
  a 2,3-saturated acyl-[ACP] + NADP(+) = a (2E)-enoyl-[ACP] + NADPH + H(+) [RHEA:22564]
  (3R)-hydroxyhexadecanoyl-[ACP] = (2E)-hexadecenoyl-[ACP] + H2O [RHEA:41908]
  3-oxooctanoyl-[ACP] + NADPH + H(+) = (3R)-hydroxyoctanoyl-[ACP] + NADP(+) [RHEA:41840]
  3-oxohexanoyl-[ACP] + NADPH + H(+) = (3R)-hydroxyhexanoyl-[ACP] + NADP(+) [RHEA:41824]
  hexadecanoyl-[ACP] + malonyl-[ACP] + H(+) = 3-oxooctadecanoyl-[ACP] + holo-[ACP] + CO2 [RHEA:41916]
  (3R)-hydroxybutanoyl-[ACP] = (2E)-butenoyl-[ACP] + H2O [RHEA:41808]
  3-oxobutanoyl-[ACP] + NADPH + H(+) = (3R)-hydroxybutanoyl-[ACP] + NADP(+) [RHEA:41804]
  3-oxohexadecanoyl-[ACP] + NADPH + H(+) = (3R)-hydroxyhexadecanoyl-[ACP] + NADP(+) [RHEA:41904]
  (3R)-hydroxyoctanoyl-[ACP] = (2E)-octenoyl-[ACP] + H2O [RHEA:41844]
  (2E)-butenoyl-[ACP] + NADPH + H(+) = butanoyl-[ACP] + NADP(+) [RHEA:41812]
  (3R)-hydroxytetradecanoyl-[ACP] = (2E)-tetradecenoyl-[ACP] + H2O [RHEA:41892]
  (3R)-hydroxydodecanoyl-[ACP] = (2E)-dodecenoyl-[ACP] + H2O [RHEA:41876]
  (3R)-hydroxyhexanoyl-[ACP] = (2E)-hexenoyl-[ACP] + H2O [RHEA:41828]
  3-oxodecanoyl-[ACP] + NADPH + H(+) = (3R)-hydroxydecanoyl-[ACP] + NADP(+) [RHEA:41856]
  (2E)-octadecenoyl-[ACP] + NADPH + H(+) = octadecanoyl-[ACP] + NADP(+) [RHEA:41928]
  (2E)-hexenoyl-[ACP] + NADPH + H(+) = hexanoyl-[ACP] + NADP(+) [RHEA:41832]
  (2E)-hexadecenoyl-[ACP] + NADPH + H(+) = hexadecanoyl-[ACP] + NADP(+) [RHEA:41912]
  (2E)-tetradecenoyl-[ACP] + NADPH + H(+) = tetradecanoyl-[ACP] + NADP(+) [RHEA:41896]
  hexadecanoyl-[ACP] + H2O = hexadecanoate + holo-[ACP] + H(+) [RHEA:41932]
  holo-[ACP] + acetyl-CoA = acetyl-[ACP] + CoA [RHEA:41788]
  tetradecanoyl-[ACP] + H2O = tetradecanoate + holo-[ACP] + H(+) [RHEA:30123]
  (2E)-decenoyl-[ACP] + NADPH + H(+) = decanoyl-[ACP] + NADP(+) [RHEA:41864]
  (2E)-dodecenoyl-[ACP] + NADPH + H(+) = dodecanoyl-[ACP] + NADP(+) [RHEA:41880]
  3-oxododecanoyl-[ACP] + NADPH + H(+) = (3R)-hydroxydodecanoyl-[ACP] + NADP(+) [RHEA:41872]
  acetyl-[ACP] + malonyl-[ACP] + H(+) = 3-oxobutanoyl-[ACP] + holo-[ACP] + CO2 [RHEA:41800]
  3-oxotetradecanoyl-[ACP] + NADPH + H(+) = (3R)-hydroxytetradecanoyl-[ACP] + NADP(+) [RHEA:41888]
  (2E)-octenoyl-[ACP] + NADPH + H(+) = octanoyl-[ACP] + NADP(+) [RHEA:41848]
  (3R)-hydroxyoctadecanoyl-[ACP] = (2E)-octadecenoyl-[ACP] + H2O [RHEA:41924]
  3-oxooctadecanoyl-[ACP] + NADPH + H(+) = (3R)-hydroxyoctadecanoyl-[ACP] + NADP(+) [RHEA:41920]
Member: 3-hydroxyacyl-[acyl-carrier-protein] dehydratase (EC 4.2.1.59); 3-oxoacyl-[acyl-carrier-protein] reductase (EC 1.1.1.100); beta-ketoacyl-[acyl-carrier-protein] synthase I (EC 2.3.1.41); [acyl-carrier-protein] S-malonyltransferase (EC 2.3.1.39); enoyl-[acyl-carrier-protein] reductase (NADPH, Re-specific) (EC 1.3.1.39); enoyl-[acyl-carrier-protein] reductase (EC 1.3.1.104); [acyl-carrier-protein] S-acetyltransferase (EC 2.3.1.38); oleoyl-[acyl-carrier-protein] hydrolase (EC 3.1.2.14). Genes: ENSCATG00000036312.1 (A0A2K5MKK0)
  a (3R)-hydroxyacyl-[ACP] = a (2E)-enoyl-[ACP] + H2O [RHEA:13097]
  (3R)-hydroxydecanoyl-[ACP] = (2E)-decenoyl-[ACP] + H2O [RHEA:41860]
  a (3R)-hydroxyacyl-[ACP] + NADP(+) = a 3-oxoacyl-[ACP] + NADPH + H(+) [RHEA:17397]
  a fatty acyl-[ACP] + malonyl-[ACP] + H(+) = a 3-oxoacyl-[ACP] + holo-[ACP] + CO2 [RHEA:22836]
  holo-[ACP] + malonyl-CoA = malonyl-[ACP] + CoA [RHEA:41792]
  decanoyl-[ACP] + malonyl-[ACP] + H(+) = 3-oxododecanoyl-[ACP] + holo-[ACP] + CO2 [RHEA:41868]
  tetradecanoyl-[ACP] + malonyl-[ACP] + H(+) = 3-oxohexadecanoyl-[ACP] + holo-[ACP] + CO2 [RHEA:41900]
  dodecanoyl-[ACP] + malonyl-[ACP] + H(+) = 3-oxotetradecanoyl-[ACP] + holo-[ACP] + CO2 [RHEA:41884]
  hexanoyl-[ACP] + malonyl-[ACP] + H(+) = 3-oxooctanoyl-[ACP] + holo-[ACP] + CO2 [RHEA:41836]
  octanoyl-[ACP] + malonyl-[ACP] + H(+) = 3-oxodecanoyl-[ACP] + holo-[ACP] + CO2 [RHEA:41852]
  butanoyl-[ACP] + malonyl-[ACP] + H(+) = 3-oxohexanoyl-[ACP] + holo-[ACP] + CO2 [RHEA:41820]
  a 2,3-saturated acyl-[ACP] + NADP(+) = a (2E)-enoyl-[ACP] + NADPH + H(+) [RHEA:22564]
  (3R)-hydroxyhexadecanoyl-[ACP] = (2E)-hexadecenoyl-[ACP] + H2O [RHEA:41908]
  (3R)-hydroxytetradecanoyl-[ACP] = (2E)-tetradecenoyl-[ACP] + H2O [RHEA:41892]
  3-oxooctanoyl-[ACP] + NADPH + H(+) = (3R)-hydroxyoctanoyl-[ACP] + NADP(+) [RHEA:41840]
  (3R)-hydroxydodecanoyl-[ACP] = (2E)-dodecenoyl-[ACP] + H2O [RHEA:41876]
  (3R)-hydroxyhexanoyl-[ACP] = (2E)-hexenoyl-[ACP] + H2O [RHEA:41828]
  3-oxodecanoyl-[ACP] + NADPH + H(+) = (3R)-hydroxydecanoyl-[ACP] + NADP(+) [RHEA:41856]
  (2E)-butenoyl-[ACP] + NADPH + H(+) = butanoyl-[ACP] + NADP(+) [RHEA:41812]
  (3R)-hydroxybutanoyl-[ACP] = (2E)-butenoyl-[ACP] + H2O [RHEA:41808]
  (3R)-hydroxyoctanoyl-[ACP] = (2E)-octenoyl-[ACP] + H2O [RHEA:41844]
  3-oxohexanoyl-[ACP] + NADPH + H(+) = (3R)-hydroxyhexanoyl-[ACP] + NADP(+) [RHEA:41824]
  hexadecanoyl-[ACP] + malonyl-[ACP] + H(+) = 3-oxooctadecanoyl-[ACP] + holo-[ACP] + CO2 [RHEA:41916]
  3-oxohexadecanoyl-[ACP] + NADPH + H(+) = (3R)-hydroxyhexadecanoyl-[ACP] + NADP(+) [RHEA:41904]
  3-oxobutanoyl-[ACP] + NADPH + H(+) = (3R)-hydroxybutanoyl-[ACP] + NADP(+) [RHEA:41804]
  holo-[ACP] + acetyl-CoA = acetyl-[ACP] + CoA [RHEA:41788]
  tetradecanoyl-[ACP] + H2O = tetradecanoate + holo-[ACP] + H(+) [RHEA:30123]
  3-oxooctadecanoyl-[ACP] + NADPH + H(+) = (3R)-hydroxyoctadecanoyl-[ACP] + NADP(+) [RHEA:41920]
  (2E)-decenoyl-[ACP] + NADPH + H(+) = decanoyl-[ACP] + NADP(+) [RHEA:41864]
  (2E)-dodecenoyl-[ACP] + NADPH + H(+) = dodecanoyl-[ACP] + NADP(+) [RHEA:41880]
  hexadecanoyl-[ACP] + H2O = hexadecanoate + holo-[ACP] + H(+) [RHEA:41932]
  acetyl-[ACP] + malonyl-[ACP] + H(+) = 3-oxobutanoyl-[ACP] + holo-[ACP] + CO2 [RHEA:41800]
  3-oxotetradecanoyl-[ACP] + NADPH + H(+) = (3R)-hydroxytetradecanoyl-[ACP] + NADP(+) [RHEA:41888]
  (2E)-octadecenoyl-[ACP] + NADPH + H(+) = octadecanoyl-[ACP] + NADP(+) [RHEA:41928]
  (2E)-octenoyl-[ACP] + NADPH + H(+) = octanoyl-[ACP] + NADP(+) [RHEA:41848]
  (3R)-hydroxyoctadecanoyl-[ACP] = (2E)-octadecenoyl-[ACP] + H2O [RHEA:41924]
  3-oxododecanoyl-[ACP] + NADPH + H(+) = (3R)-hydroxydodecanoyl-[ACP] + NADP(+) [RHEA:41872]
  (2E)-hexenoyl-[ACP] + NADPH + H(+) = hexanoyl-[ACP] + NADP(+) [RHEA:41832]
  (2E)-hexadecenoyl-[ACP] + NADPH + H(+) = hexadecanoyl-[ACP] + NADP(+) [RHEA:41912]
  (2E)-tetradecenoyl-[ACP] + NADPH + H(+) = tetradecanoyl-[ACP] + NADP(+) [RHEA:41896]
Member: beta-ketoacyl-[acyl-carrier-protein] synthase I (EC 2.3.1.41). Genes: ENSCATG00000033195.1 (A0A2K5M0N3)
  a fatty acyl-[ACP] + malonyl-[ACP] + H(+) = a 3-oxoacyl-[ACP] + holo-[ACP] + CO2 [RHEA:22836]
  octanoyl-[ACP] + malonyl-[ACP] + H(+) = 3-oxodecanoyl-[ACP] + holo-[ACP] + CO2 [RHEA:41852]
  dodecanoyl-[ACP] + malonyl-[ACP] + H(+) = 3-oxotetradecanoyl-[ACP] + holo-[ACP] + CO2 [RHEA:41884]
  tetradecanoyl-[ACP] + malonyl-[ACP] + H(+) = 3-oxohexadecanoyl-[ACP] + holo-[ACP] + CO2 [RHEA:41900]
  hexanoyl-[ACP] + malonyl-[ACP] + H(+) = 3-oxooctanoyl-[ACP] + holo-[ACP] + CO2 [RHEA:41836]
  decanoyl-[ACP] + malonyl-[ACP] + H(+) = 3-oxododecanoyl-[ACP] + holo-[ACP] + CO2 [RHEA:41868]
  butanoyl-[ACP] + malonyl-[ACP] + H(+) = 3-oxohexanoyl-[ACP] + holo-[ACP] + CO2 [RHEA:41820]
Member: very-long-chain 3-oxoacyl-CoA synthase (EC 2.3.1.199). Genes: ELOVL1 (A0A2K5L7R8), ELOVL4 (A0A2K5MG52), ELOVL7 (A0A2K5MPM6)
  a very-long-chain acyl-CoA + malonyl-CoA + H(+) = a very-long-chain 3-oxoacyl-CoA + CO2 + CoA [RHEA:32727]
Member: very-long-chain 3-oxoacyl-CoA synthase (EC 2.3.1.199). Genes: ELOVL6 (A0A2K5NVT7)
  a very-long-chain acyl-CoA + malonyl-CoA + H(+) = a very-long-chain 3-oxoacyl-CoA + CO2 + CoA [RHEA:32727]
  hexadecanoyl-CoA + malonyl-CoA + H(+) = 3-oxooctadecanoyl-CoA + CO2 + CoA [RHEA:35315]
  (9Z,12Z,15Z)-octadecatrienoyl-CoA + malonyl-CoA + H(+) = (11Z,14Z,17Z)-3-oxoeicosatrienoyl-CoA + CO2 + CoA [RHEA:36523]
  (9Z,12Z)-octadecadienoyl-CoA + malonyl-CoA + H(+) = (11Z,14Z)-3-oxoicosa-11,14-dienoyl-CoA + CO2 + CoA [RHEA:36503]
  (9Z)-octadecenoyl-CoA + malonyl-CoA + H(+) = 3-oxo-(11Z)-eicosenoyl-CoA + CO2 + CoA [RHEA:36511]
  (9Z)-hexadecenoyl-CoA + malonyl-CoA + H(+) = 3-oxo-(11Z)-octadecenoyl-CoA + CO2 + CoA [RHEA:39675]
  tetradecanoyl-CoA + malonyl-CoA + H(+) = 3-oxohexadecanoyl-CoA + CO2 + CoA [RHEA:39167]
  dodecanoyl-CoA + malonyl-CoA + H(+) = 3-oxotetradecanoyl-CoA + CO2 + CoA [RHEA:60140]
Member: [acyl-carrier-protein] S-malonyltransferase (EC 2.3.1.39). Genes: ENSCATG00000031371.1 (A0A2K5LP65)
  holo-[ACP] + malonyl-CoA = malonyl-[ACP] + CoA [RHEA:41792]
Member: very-long-chain (3R)-3-hydroxyacyl-CoA dehydratase (EC 4.2.1.134). Genes: ENSCATG00000005629.1 (A0A2K5KKE6), ENSCATG00000027580.1 (A0A2K5L7X7), ENSCATG00000030252.1 (A0A2K5LH28), ENSCATG00000045301.1 (A0A2K5P861)
  a very-long-chain (3R)-3-hydroxyacyl-CoA = a very-long-chain (2E)-enoyl-CoA + H2O [RHEA:45812]
  (3R)-hydroxyhexadecanoyl-CoA = (2E)-hexadecenoyl-CoA + H2O [RHEA:39159]
